3-deoxy-D-manno-octulosonate biosynthesis in Echinicola vietnamensis DSM 17526

Class: Carbohydrate biosynthesis. Proteins placed by automatic annotation (unreviewed entries).

Sub-pathway: 3-deoxy-D-manno-octulosonate from D-ribulose 5-phosphate
Step 2 of 3: 3-deoxy-8-phosphooctulonate synthase (EC 2.5.1.55). Genes: kdsA (Echvi_2131, L0FYK7)
  D-arabinose 5-phosphate + phosphoenolpyruvate + H2O = 3-deoxy-alpha-D-manno-2-octulosonate-8-phosphate + phosphate [RHEA:14053]
